UDP-N-acetyl-alpha-D-glucosamine biosynthesis in Ustilago trichophora

Class: Nucleotide-sugar biosynthesis. Proteins placed by automatic annotation (unreviewed entries).

Sub-pathway: N-acetyl-alpha-D-glucosamine 1-phosphate from alpha-D-glucosamine 6-phosphate (route I)
Step 1 of 2: glucosamine-phosphate N-acetyltransferase (EC 2.3.1.4). Genes: UTRI_03671 (A0A5C3E116), UTRI_03671_B (A0A5C3E1B3), UTRI_10348_B (A0A5C3EA00), UTRI_10348 (A0A5C3EC44)
  D-glucosamine 6-phosphate + acetyl-CoA = N-acetyl-D-glucosamine 6-phosphate + CoA + H(+) [RHEA:10292]
Step 2 of 2: phosphoacetylglucosamine mutase (EC 5.4.2.3). Genes: UTRI_03466_B (A0A5C3DZV1), UTRI_03466 (A0A5C3E140)
  N-acetyl-alpha-D-glucosamine 1-phosphate = N-acetyl-D-glucosamine 6-phosphate [RHEA:23804]

Sub-pathway: alpha-D-glucosamine 6-phosphate from D-fructose 6-phosphate
Step 1 of 1: glutamine--fructose-6-phosphate transaminase (isomerizing) (EC 2.6.1.16). Genes: UTRI_03965_B (A0A5C3E7G4), UTRI_03965 (A0A5C3EA31)
  D-fructose 6-phosphate + L-glutamine = D-glucosamine 6-phosphate + L-glutamate [RHEA:13237]

Not placed at a step:
Other members. Genes: UTRI_00198_B (A0A5C3DNW2), UTRI_00198 (A0A5C3DRC1)
